L-valine biosynthesis in Kordiimonas lacus

Class: Amino-acid biosynthesis. Proteins placed by automatic annotation (unreviewed entries).

Sub-pathway: L-valine from pyruvate
Step 1 of 4: acetolactate synthase (EC 2.2.1.6). Genes: SAMN04488071_2225 (A0A1G7AUC9), SAMN04488071_2226 (A0A1G7AWS0)
  2 pyruvate + H(+) = (2S)-2-acetolactate + CO2 [RHEA:25249]
Step 2 of 4: ketol-acid reductoisomerase (NADP(+)) (EC 1.1.1.86); ketol-acid reductoisomerase [NAD(P)(+)] (EC 1.1.1.383). Genes: ilvC (SAMN04488071_2224, A0A1G7AUN6)
  (2R)-2,3-dihydroxy-3-methylbutanoate + NADP(+) = (2S)-2-acetolactate + NADPH + H(+) [RHEA:22068]
  (2R,3R)-2,3-dihydroxy-3-methylpentanoate + NADP(+) = (S)-2-ethyl-2-hydroxy-3-oxobutanoate + NADPH + H(+) [RHEA:13493]
Step 3 of 4: dihydroxy-acid dehydratase (EC 4.2.1.9). Genes: ilvD (SAMN04488071_0806, A0A1G6VPB1)
  (2R,3R)-2,3-dihydroxy-3-methylpentanoate = (S)-3-methyl-2-oxopentanoate + H2O [RHEA:27694]
  (2R)-2,3-dihydroxy-3-methylbutanoate = 3-methyl-2-oxobutanoate + H2O [RHEA:24809]
Step 4 of 4: branched-chain-amino-acid transaminase (EC 2.6.1.42). Genes: ilvE (SAMN04488071_3015, A0A1G7DBB4)
  L-leucine + 2-oxoglutarate = 4-methyl-2-oxopentanoate + L-glutamate [RHEA:18321]
  L-isoleucine + 2-oxoglutarate = (S)-3-methyl-2-oxopentanoate + L-glutamate [RHEA:24801]
  L-valine + 2-oxoglutarate = 3-methyl-2-oxobutanoate + L-glutamate [RHEA:24813]
